# Cellular respiration > glycolysis > methylglyoxal degradation > D-lactate dehydrogenase

Organism: Cucumis sativus L.
Source: MapMan bin assignment (PLAZA 5.0)

Genes assigned to this bin (1):
- CsaV3_3G038380

Identifier: 2.1.2.4
Parent bin: Cellular respiration > glycolysis > methylglyoxal degradation
